L-tryptophan biosynthesis in Lawsonia intracellularis PHE/MN1-00

Class: Amino-acid biosynthesis. Proteins placed by automatic annotation (unreviewed entries).

Sub-pathway: L-tryptophan from chorismate
Step 2 of 5: anthranilate phosphoribosyltransferase (EC 2.4.2.18). Genes: trpD (LI0414, Q1MRA7)
  N-(5-phospho-beta-D-ribosyl)anthranilate + diphosphate = 5-phospho-alpha-D-ribose 1-diphosphate + anthranilate [RHEA:11768]
Step 3 of 5: phosphoribosylanthranilate isomerase (EC 5.3.1.24). Genes: trpF (LI0412, Q1MRA9)
  N-(5-phospho-beta-D-ribosyl)anthranilate = 1-(2-carboxyphenylamino)-1-deoxy-D-ribulose 5-phosphate [RHEA:21540]
Step 4 of 5: indole-3-glycerol-phosphate synthase (EC 4.1.1.48). Genes: trpC_2 (LI0413, Q1MRA8)
  1-(2-carboxyphenylamino)-1-deoxy-D-ribulose 5-phosphate + H(+) = (1S,2R)-1-C-(indol-3-yl)glycerol 3-phosphate + CO2 + H2O [RHEA:23476]
Step 5 of 5: tryptophan synthase (EC 4.2.1.20). Genes: trpB (LI0411, Q1MRB0), trpA (LI0410, Q1MRB1)
  (1S,2R)-1-C-(indol-3-yl)glycerol 3-phosphate + L-serine = D-glyceraldehyde 3-phosphate + L-tryptophan + H2O [RHEA:10532]
